EMBL GEMs Thiothrix caldifontis DSM 21228, a genome-scale metabolic model of Thiothrix caldifontis DSM 21228: subsystems with one or two reactions
The model file names no subsystems; reactions are grouped by the subsystem or pathway that their identifiers have in BiGG, VMH, KEGG or MetaCyc, so a group may be only a fragment of its pathway.

Aromatic Compounds Degradation, B Ketoadipate pathway
- Succinyl-CoA + 3-Oxoadipate → 3-Oxoadipyl-CoA + Succinate in the cytosol. 3-oxoadipate CoA-transferase (EC 2.8.3.6), no gene assigned.

Benzoate degradation
- Coenzyme A + 3-Oxoadipyl-CoA → Acetyl-CoA + Succinyl-CoA in the cytosol. 3-oxoadipyl-CoA thiolase (EC 2.3.1.174), encoded by WP_093068367.1.

Aminosugars metabolism
- N-Acetyl-D-glucosamine 6-phosphate ⇌ N-Acetyl-D-glucosamine 1-phosphate in the cytosol. Phosphoacetylglucosamine mutase (EC 5.4.2.3), no gene assigned.

Fatty Acid Degradation
- H+ + Trans-Hex-2-enoyl-CoA + Nicotinamide adenine dinucleotide - reduced → Hexanoyl-CoA (n-C6:0CoA) + Nicotinamide adenine dinucleotide in the cytosol. Acyl-CoA dehydrogenase (hexanoyl-CoA) (EC 1.3.1.44), encoded by WP_093070086.1.
- ATP + Coenzyme A + Tetradecanoate (n-C14:0) → AMP + Diphosphate + Tetradecanoyl-CoA (n-C14:0CoA) in the cytosol. Fatty acid  CoA ligase  tetradecanoate, encoded by WP_093071045.1.

Vitamins & Cofactor Biosynthesis
- Acyl carrier protein + H2O → Apoprotein + H+ + Pantetheine 4'-phosphate in the cytosol. [acyl-carrier-protein] phosphodiesterase (EC 3.1.4.14), encoded by WP_093067449.1.

Propanoate metabolism
- ATP + Coenzyme A + Propionate (n-C3:0) → AMP + Propanoyl-CoA + Diphosphate in the cytosol. Acetyl-CoA synthase (propionate) (EC 6.2.1.17), encoded by WP_093070449.1.

Coenzymes and prosthetic groups
- 5-amino-1-(5-phospho-D-ribosyl)imidazole + H2O → 4-Amino-5-hydroxymethyl-2-methylpyrimidine + Glycolaldehyde + 0.5 O2 + Phosphate in the cytosol. 4 amino 5 hydroxymethyl 2 methylpyrimidine synthetase, no gene assigned.

Purine metabolism (De novo)
- 5-amino-1-(5-phospho-D-ribosyl)imidazole + ATP + CO2 + H2O → 5-amino-1-(5-phospho-D-ribosyl)imidazole-4-carboxylate + ADP + 2 H+ + Phosphate in the cytosol. Phosphoribosylaminoimidazole carboxylase  ATP dependent, encoded by WP_093067134.1 and WP_093067138.1.

Glycerolipid metabolism
- D-Glyceraldehyde + H+ + Nicotinamide adenine dinucleotide phosphate - reduced → Glycerol + Nicotinamide adenine dinucleotide phosphate in the cytosol. Alcohol dehydrogenase  glycerol  NADP (EC 1.1.1.72), encoded by WP_093069429.1.

Aromatic Compound degradation
- ATP + Coenzyme A + 4 H+ + Benzoate → AMP + Diphosphate + Benzoyl-CoA in the cytosol. Benzoate CoA ligase (EC 6.2.1.25), no gene assigned.
- Coenzyme A + 4 H+ + O-Succinylbenzoyl-CoA ⇌ Succinyl-CoA + Benzoyl-CoA in the cytosol. Benzoylsuccinyl-CoA thiolase, no gene assigned.

Cellulose Metabolism
- Phosphate + Cellobiose ⇌ D-Glucose 1-phosphate + D-Glucose in the cytosol. Cellobiose phosphorylase (EC 2.4.1.20), encoded by WP_093071067.1.

Membrane bioenergetics
- 2 H+ [cytosol] + 0.5 O2 [cytosol] + Menaquinol 7 [cytosol] → H2O [cytosol] + 2 H+ [extracellular space] + Menaquinone 7 [cytosol]. Menaquinol oxidase  71 protons, no gene assigned.
- H+ + Nicotinamide adenine dinucleotide - reduced + Menaquinone 7 → Nicotinamide adenine dinucleotide + Menaquinol 7 in the cytosol. NADH dehydrogenase  Menaquinone 7  no proton, encoded by WP_093064371.1.

Other Amino Acid Metabolism
- D-Alanine + H2O + O2 → Hydrogen peroxide + Ammonium + Pyruvate in the cytosol. D amino acid oxidase (EC 1.4.3.3), encoded by WP_093066958.1.
- L-Alanine + Reduced glutathione → Cys-Gly + 5 L Glutamyl L alanine in the cytosol. G glutamyltransferase (EC 2.3.2.2), no gene assigned.

Pyrimidine metabolism
- CTP + H+ + H2O → Ammonium + UTP in the cytosol. DCTP deaminase (EC 3.5.4.13), encoded by WP_093066676.1.
- H+ + IDP + Phosphoenolpyruvate → ITP + Pyruvate in the cytosol. Pyruvate kinase(5) (EC 2.7.1.40), encoded by WP_093069848.1.

Riboflavin metabolism
- GTP + 3 H2O → Formate + 2 H+ + Diphosphate + 2 5 Diamino 6 hydroxy 4 5 phosphoribosylamino pyrimidine in the cytosol. GTP cyclohydrolase II, encoded by WP_093065688.1.
- H+ + H2O + 2 5 Diamino 6 hydroxy 4 5 phosphoribosylamino pyrimidine → 5-Amino-6-(5'-phosphoribosylamino)uracil + Ammonium in the cytosol. Diaminohydroxyphosphoribosylaminopyrimidine deaminase, encoded by WP_093065692.1.

Fructose and mannose metabolism
- D-Fructose 1-phosphate ⇌ Dihydroxyacetone phosphate + D-Glyceraldehyde in the cytosol. D Fructose 1 phosphate D glyceraldehyde 3 phosphate lyase (EC 4.1.2.13), no gene assigned.
- GTP + H+ + D-Mannose 1-phosphate → GDP-D-mannose + Diphosphate in the cytosol. Mannose 1 phosphate guanylyltransferase (EC 2.7.7.13), encoded by WP_093067432.1 or WP_093069142.1.

Membrane Metabolism
- 5 L Glutamyl L alanine → L-Alanine + 5-Oxoproline in the cytosol. GGLUCT2, no gene assigned.

Glyoxylate Metabolism
- 2 Glyoxylate + H+ → 2-Hydroxy-3-oxopropanoate + CO2 in the cytosol. Glyoxalate carboligase (EC 4.1.1.47), no gene assigned.

Glyoxylate and dicarboxylate metabolism
- Glycolate + O2 → Glyoxylate + Hydrogen peroxide in the cytosol. Glycolate oxidase (EC 1.1.3.15), encoded by WP_093064284.1 or (WP_093068930.1 and WP_093068932.1 and WP_093068933.1).
- Glycine + H2O + O2 → Glyoxylate + Hydrogen peroxide + Ammonium in the cytosol. Glycine oxidase (EC 1.4.3.19, 1.4.3.3), encoded by WP_093066958.1.

Calvin cycle/Pentose phosphate pathway
- (R)-S-Lactoylglutathione ⇌ Reduced glutathione + Methylglyoxal in the cytosol. Glyoxalase I; Ni-dependent (EC 4.4.1.5), encoded by WP_093070070.1.
- ATP + D-Ribulose 5-phosphate → ADP + H+ + D-Ribulose 1,5-bisphosphate in the cytosol. Phosphoribulokinase (EC 2.7.1.19), encoded by WP_093064708.1.

Glutathione metabolism
- 2 Reduced glutathione + Hydrogen peroxide → Oxidized glutathione + 2 H2O in the cytosol. Glutathione peridoxase (EC 1.11.1.9), encoded by WP_093066782.1.
- ATP + 2 H2O + 5-Oxoproline → ADP + L-Glutamate + H+ + Phosphate in the cytosol. 5-Oxoproline amidohydrolase (ATP-hydrolysing) (ir) (EC 3.5.2.9), encoded by WP_093070361.1.

Butanoate metabolism
- CO2 + H2O ⇌ H+ + Bicarbonate in the cytosol. HCO3 equilibration reaction (EC 4.2.1.1), encoded by WP_093070429.1 (can also be spontaneous).

Tyrosine metabolism
- 2-Hydroxyhepta-2-4-dienedioate ⇌ 2-Oxohept-3-ene-1,7-dioate in the cytosol. 2-hydroxyhepta-2,4-diene-1,7-dioate isomerase, encoded by WP_093066294.1.

Amino acids and related molecules
- L-Glutamate + 3-(Imidazol-4-yl)-2-oxopropyl phosphate → 2-Oxoglutarate + H+ + L-Histidinol phosphate in the cytosol. Histidinol phosphate transaminase (EC 2.6.1.9), encoded by WP_093066578.1.
- O-Succinyl-L-homoserine + Methanethiol → H+ + L-Methionine + Succinate in the cytosol. O succinylhomoserine lyase  methanethiol (EC 4.2.99.9), no gene assigned.

Channel-type facilitator
- Potassium [cytosol] + H+ [extracellular space] → H+ [cytosol] + Potassium [extracellular space]. Potassium transport out via proton antiport, encoded by WP_093068722.1 or WP_093068724.1 or WP_093068727.1 or WP_093068728.1 or WP_093070246.1 or WP_093070247.1.

Starch and sucrose metabolism
- H2O + Maltose → 2 D-Glucose in the cytosol. Alpha glucosidase (EC 3.2.1.20), encoded by WP_093069893.1.

Mannan Metabolism
- H2O + Mannotriose (beta-1,4) → D-Mannose + Mannobiose (beta-1,4) in the cytosol. Mannase, encoded by WP_093069136.1.
- H2O + Mannobiose (beta-1,4) → 2 D-Mannose in the cytosol. Mannase, encoded by WP_093069136.1.

Nucleotide Metabolism
- H+ + H2O + 5-Methylcytosine ⇌ Ammonium + Thymine in the cytosol. 5-Methylcytosine aminohydrolase (EC 3.5.4.1), encoded by WP_093065781.1.

Terpenoid backbone biosynthesis
- 2-C-methyl-D-erythritol 2,4-cyclodiphosphate + Nicotinamide adenine dinucleotide phosphate - reduced → 1-hydroxy-2-methyl-2-(E)-butenyl 4-diphosphate + H2O + Nicotinamide adenine dinucleotide phosphate in the cytosol. 2C-methyl-D-erythritol 2,4 cyclodiphosphate dehydratase, encoded by WP_093070730.1.

1 2 Propanediol Catabolism
- Coenzyme A + Nicotinamide adenine dinucleotide + Propanal ⇌ H+ + Nicotinamide adenine dinucleotide - reduced + Propanoyl-CoA in the cytosol. Methylmalonate-semialdehyde dehydrogenase (propanol) (EC 1.2.1.87), no gene assigned.

Other
- H+ + Ammonia ⇌ Ammonium in the cytosol. Ammomnium proton dissociation, spontaneous (no gene).

Biomass and maintenance functions
- ATP + H2O → ADP + H+ + Phosphate in the cytosol. Nucleoside-triphosphatase (ATP) (EC 3.6.4.9), encoded by WP_093065073.1 or WP_093067374.1 or WP_093069029.1.
- ATP + H2O → ADP + H+ + Phosphate in the cytosol. ATP maintenance requirement (EC 3.6.1.15, 3.6.1.3, 3.6.1.5), spontaneous (no gene).

Amino Acid Metabolism
- N2-Acetyl-L-ornithine + L-Glutamate ⇌ N-Acetyl-L-glutamate + Ornithine in the cytosol. Ornithine transacetylase (EC 2.3.1.35), encoded by WP_093068594.1 or WP_093069239.1.
- L-Homoserine + O-Phospho-L-serine → O-Phospho-L-homoserine + L-Serine in the cytosol. Phosphoserine:homoserine phosphotransferase, encoded by WP_093064794.1.

Gluconeogenesis
- H+ + Pyruvate + Lipoamide → CO2 + S-Acetyldihydrolipoamide in the cytosol. Pyruvate dehydrogenase (lipoamide) (EC 1.2.4.1), encoded by WP_093065999.1.
- Coenzyme A + S-Acetyldihydrolipoamide ⇌ Acetyl-CoA + Dihydrolipoamide in the cytosol. Pyruvate dehydrogenase (dihydrolipoamide) reversible (EC 2.3.1.12), no gene assigned.

Respiration
- ATP + Diphosphate → ADP + Inorganic triphosphate in the cytosol. Polyphosphate kinase, encoded by WP_093068055.1 or WP_093071141.1.
- ATP + Phosphate → ADP + Diphosphate in the cytosol. Polyphosphate kinase, encoded by WP_093071141.1.

Putative Transporters
- H+ [extracellular space] + Phenylpropanoate [extracellular space] ⇌ H+ [cytosol] + Phenylpropanoate [cytosol]. 3-phenylpropionate transport via proton symport, reversible, encoded by WP_093068629.1.

Redox Metabolism
- Hydrogen peroxide + Methanol → Formaldehyde + 2 H2O in the cytosol. Peroxidase (multiple substrates) (EC 1.11.1.7), encoded by WP_093069179.1.

Alternate Carbon source
- H2O + Raffinose → D-Fructose + Melibiose in the periplasm. Raffinose hydrolase (EC 3.2.1.26), no gene assigned.

Carbon fixation
- O2 + D-Ribulose 1,5-bisphosphate → 2-Phosphoglycolate + 3-Phospho-D-glycerate + 2 H+ in the cytosol. Ribulose-bisphosphate carboxylase (EC 4.1.1.39), encoded by WP_093066204.1 and WP_093066206.1.

Pentose and glucuronate interconversions
- ATP + D-Ribulose → ADP + H+ + D-Ribulose 5-phosphate in the cytosol. RBK Dr (EC 2.7.1.16, 2.7.1.47), no gene assigned.

Nucleotides
- ATP + H+ + Sulfate → Adenosine 5'-phosphosulfate + Diphosphate in the cytosol. Sulfate adenylyltransferase (EC 2.7.7.4), encoded by WP_093064898.1 or WP_093071033.1.

Glycine, serine and threonine metabolism
- L-Serine → H+ + Pyruvate + Ammonia in the cytosol. SER AL (EC 4.3.1.19), encoded by WP_093064342.1.

Glycogen and sucrose metabolism
- D-Fructose 6-phosphate + UDPglucose → H+ + Sucrose 6-phosphate + UDP in the cytosol. Sucrose phosphate synthase (EC 2.4.1.14), encoded by WP_093069403.1.
- H2O + Sucrose 6-phosphate → Phosphate + Sucrose in the cytosol. Sucrose-phosphate phosphatase (EC 3.1.3.24), encoded by WP_093069441.1.

Alanine, aspartate and glutamate metabolism
- Pyruvate + L-Serine ⇌ L-Alanine + Hydroxypyruvate in the cytosol. Serine-pyruvate aminotransferase (EC 2.6.1.51), encoded by WP_093067670.1.

Oxidoreduction of electron transfer metabolites
- H+ + Nicotinamide adenine dinucleotide phosphate - reduced + Succinyl-CoA ⇌ Coenzyme A + Nicotinamide adenine dinucleotide phosphate + Succinic semialdehyde in the cytosol. Succinyl-coA reductase (NADPH) (EC 1.2.1.76), encoded by WP_093069550.1.

SUCC transport
- ATP [cytosol] + H2O [cytosol] + Succinate [extracellular space] → ADP [cytosol] + H+ [cytosol] + Phosphate [cytosol] + Succinate [cytosol]. Succinate transport via ABC system, encoded by WP_093067012.1.

Cofactor and Prosthetic Group Metabolism
- Hydrogen peroxide + Reduced thioredoxin → 2 H2O + Oxidized thioredoxin in the cytosol. Hydrogen peroxide reductase (thioredoxin) (EC 1.11.1.16), encoded by (WP_093066102.1 and WP_093070523.1) or (WP_093070100.1 and WP_093070523.1).

Nucleotide interconversion
- DUMP + Reduced FMN + 5,10-Methylenetetrahydrofolate → DTMP + FMN + 5,6,7,8-Tetrahydrofolate in the cytosol. TMDSf (EC 2.1.1.45), no gene assigned.

Tryptophan metabolism
- 2-Oxoglutarate + L-Tryptophan ⇌ L-Glutamate + Indolepyruvate in the cytosol. Tryptophan transaminase (EC 2.6.1.27), encoded by WP_093071034.1.

Aminosugar metabolism
- H2O + UDP-N-acetyl-D-glucosamine → N-Acetyl-D-mannosamine + H+ + UDP in the cytosol. UDP-N-acetyl-D-glucosamine 2-epimerase (Hydrolysis) (EC 5.1.3.7), encoded by WP_093068785.1 or WP_093068795.1.

UREA CYCLE
- 2 H+ + H2O + Urea → CO2 + 2 Ammonium in the cytosol. Urease (EC 3.5.1.5), encoded by (WP_078921366.1 and WP_093065046.1 and WP_093065049.1) or (WP_078921366.1 and WP_093065044.1 and WP_093065046.1 and WP_093065049.1 and WP_093065051.1 and WP_093065053.1 and WP_093065122.1).

Transport, ABC system
- ATP [cytosol] + H2O [cytosol] + Urea [periplasm] → ADP [cytosol] + H+ [cytosol] + Phosphate [cytosol] + Urea [cytosol]. Urea transport via ABC system (periplasm), encoded by WP_093065030.1 and WP_093065032.1 and WP_093065034.1 and WP_093065036.1 and WP_093065038.1.

Xylan Metabolism
- H2O + Xylan (12 backbone units, 3 glcur side chain) → Xylan (4 backbone units, 1 glcur side chain) + Xylan (8 backbone units, 2 glcur side chain) in the extracellular space. Xylanase (endo-acting) (extracellular), encoded by WP_093070158.1.
- H2O + Xylan (8 backbone units, 2 glcur side chain) → 2 Xylan (4 backbone units, 1 glcur side chain) in the extracellular space. Xylanase (endo-acting) (extracellular), encoded by WP_093070158.1.